Organism: Homo sapiens
Evidence: text mining, prediction, high-throughput screens or automatic expansion of pathway diagrams; not curated as such by hand

Text-mined or predicted regulation:
- FOS (Protein c-Fos) regulates transcription of [this gene product] [ENCODE-proximal, PAZAR, DoRothEA confidence D; PMID 20139302]
- Transcription factors without a cited paper, each regulates transcription of [this gene product]: CEBPA, CTCF, E2F4, ETS1, VDR [PAZAR, DoRothEA confidence D]; CEBPZ, HMBOX1, IRF3 [ReMap, DoRothEA confidence D]; EGR1 [HOCOMOCO, PAZAR, DoRothEA confidence C]; ESR1, NFYA, NFYB, SP1, SREBF2 [ENCODE-proximal]; HNF4A, TFAP2C [JASPAR, PAZAR, DoRothEA confidence C]; SREBF1 [ENCODE-proximal, ReMap, DoRothEA confidence D]

Target: MSMO1
Identifier: Q15800
Protein name: Methylsterol monooxygenase 1